Organism: Streptomyces abyssalis. Proteins placed by automatic annotation (unreviewed entries).

Member: pyridoxal 5'-phosphate synthase (glutamine hydrolyzing) (EC 4.3.3.6). Genes: pdxS (AN215_01715, A0A1E7JV36)
  aldehydo-D-ribose 5-phosphate + D-glyceraldehyde 3-phosphate + L-glutamine = pyridoxal 5'-phosphate + L-glutamate + phosphate + 3 H2O + H(+) [RHEA:31507]
Member: pyridoxal 5'-phosphate synthase (glutamine hydrolyzing) (EC 4.3.3.6); glutaminase (EC 3.5.1.2). Genes: pdxT (AN215_01710, A0A1E7JUA2)
  aldehydo-D-ribose 5-phosphate + D-glyceraldehyde 3-phosphate + L-glutamine = pyridoxal 5'-phosphate + L-glutamate + phosphate + 3 H2O + H(+) [RHEA:31507]
  L-glutamine + H2O = L-glutamate + NH4(+) [RHEA:15889]

Pathway: pyridoxal 5'-phosphate biosynthesis (cofactor biosynthesis) in Streptomyces abyssalis.
